Galactose metabolism in Flagellimonas meridianipacifica

Class: Carbohydrate metabolism. Proteins placed by automatic annotation (unreviewed entries).

Member: UDP-glucose--hexose-1-phosphate uridylyltransferase (EC 2.7.7.12). Genes: CLV81_2170 (A0A2T0M8I8)
  alpha-D-galactose 1-phosphate + UDP-alpha-D-glucose = alpha-D-glucose 1-phosphate + UDP-alpha-D-galactose [RHEA:13989]
Member: UDP-glucose 4-epimerase (EC 5.1.3.2). Genes: CLV81_1649 (A0A2T0MJ82)
  UDP-alpha-D-glucose = UDP-alpha-D-galactose [RHEA:22168]
